Receptor: Os06g0560000
Organism: Oryza sativa Japonica Group
Protein name: Solute carrier family 40 member 1

Ligands in cell-cell communication lists:
- LAC2 (Laccase-2): listed by PlantPhoneDB; from orthologs
- LAC22 (Laccase-22): listed by PlantPhoneDB; from orthologs
- LAC24 (Laccase-24): listed by PlantPhoneDB; from orthologs
- LAC25 (Laccase-25): listed by PlantPhoneDB; from orthologs
- LAC3 (Laccase-3): listed by PlantPhoneDB; from orthologs
- LAC4 (Laccase-4): listed by PlantPhoneDB; from orthologs
- LAC6 (Laccase-6): listed by PlantPhoneDB; from orthologs
- Os01g0842500: listed by PlantPhoneDB; from orthologs
- Os06g0104300: listed by PlantPhoneDB; from orthologs
- Os06g0567200: listed by PlantPhoneDB; from orthologs